MapMan bin: RNA processing > RNA surveillance > exosome complex > associated co-factor activities > exoribonuclease (RRP6L)
Species: Erigeron canadensis
Database: MapMan bin assignment (PLAZA 5.0)
Identifier: 16.4.1.2.1
Parent bin: RNA processing > RNA surveillance > exosome complex > associated co-factor activities

Genes assigned to this bin (4):
ECA236G2373, ECA238G0106, ECA238G4379, ECA233G2263
